Organism: Cicer arietinum ICC4958
Source: Carietinum_icc4958Cyc enzyme list, placed on PMN pathways by enzyme name (computationally predicted pathway/genome database)

Reaction steps:
1. H+ + teasterone + NADPH + dioxygen => 7-oxateasterone + NADP+ + H2O (EC 1.14.13)
   no enzyme is linked to this step in the database
2. 7-oxateasterone => 7-oxatyphasterol
   no enzyme is linked to this step in the database
3. H+ + typhasterol + NADPH + dioxygen => 7-oxatyphasterol + NADP+ + H2O (EC 1.14.13)
   no enzyme is linked to this step in the database
4. campesterol => campest-4-en-3β-ol (EC 5.3.3.1)
   no enzyme is linked to this step in the database
5. campest-4-en-3β-ol + NAD+ => campest-4-en-3-one + NADH + H+ (EC 1.1.1.357)
   no enzyme is linked to this step in the database
6. H+ + campest-4-en-3-one + dioxygen + NADPH => (22α)-hydroxy-campest-4-en-3-one + H2O + NADP+ (EC 1.14.13)
   enzyme: campest-4-en-3-one hydroxylase, encoded by Ca_15202, Ca_20678, Ca_20693
7. H+ + campesterol + dioxygen + NADPH => (22α)-hydroxy-campesterol + H2O + NADP+ (EC 1.14.13)
   enzyme: campesterol,NADPH:oxygen oxidoreductase, encoded by Ca_15202, Ca_20678, Ca_20693
8. (22α)-hydroxy-campesterol + an oxidized electron carrier => (22α)-hydroxy-campest-4-en-3-one + a reduced two electron carrier (EC 1.1.99)
   no enzyme is linked to this step in the database
9. H+ + (22α)-hydroxy-campest-4-en-3-one + NADPH => (22S,24R)-22-hydroxy-5α-ergostan-3-one + NADP+ (EC 1.3.1)
   no enzyme is linked to this step in the database
   follows step 6
10. H+ + campest-4-en-3-one + NADPH => (5α)-campestan-3-one + NADP+ (EC 1.3.1)
   no enzyme is linked to this step in the database
   follows step 5
11. H+ + (5α)-campestan-3-one + dioxygen + NADPH => (22S,24R)-22-hydroxy-5α-ergostan-3-one + H2O + NADP+ (EC 1.14.13)
   no enzyme is linked to this step in the database
12. (22S,24R)-22-hydroxy-5α-ergostan-3-one + a reduced two electron carrier => 6-deoxocathasterone + an oxidized electron carrier (EC 1.1)
   no enzyme is linked to this step in the database
   follows step 9
13. (5α)-campestan-3-one + a reduced two electron carrier => campestanol + an oxidized electron carrier (EC 1.1)
   no enzyme is linked to this step in the database
   follows step 10
14. H+ + campestanol + dioxygen + NADPH => 6-deoxocathasterone + H2O + NADP+ (EC 1.14.13)
   enzyme: campestanol hydroxylase, encoded by Ca_15202, Ca_20678, Ca_20693
15. 6-deoxocathasterone + dioxygen + a reduced two electron carrier => 6-deoxoteasterone + H2O + an oxidized electron carrier (EC 1.14.99)
   enzyme: 6-deoxocathasterone hydroxylase, encoded by Ca_13110, Ca_03441
   follows step 12
16. 6-deoxoteasterone + an oxidized electron carrier => 3-dehydro-6-deoxoteasterone + a reduced two electron carrier (EC 1.1)
   no enzyme is linked to this step in the database
17. (22S,24R)-22-hydroxy-5α-ergostan-3-one + dioxygen + NADPH + H+ => 3-dehydro-6-deoxoteasterone + NADP+ + H2O (EC 1.14.13.112)
   enzyme: (22S)-22-hydroxy-5alpha-campestan-3-one C-23 hydroxylase, encoded by Ca_19195, Ca_23298, Ca_22432
   follows step 9
18. H+ + (22α)-hydroxy-campest-4-en-3-one + NADPH + dioxygen => (22R,23R)-22,23-dihydroxy-campest-4-en-3-one + NADP+ + H2O (EC 1.14.13)
   enzyme: (22S)-22-hydroxy-campest-4-en-3-one C-23 hydroxylase, encoded by Ca_19195, Ca_23298, Ca_22432
   follows step 8
19. H+ + (22α)-hydroxy-campesterol + NADPH + dioxygen => (22R,23R)-22,23-dihydroxycampesterol + NADP+ + H2O (EC 1.14.13)
   enzyme: (22S)-22-hydroxy-campesterol C-23 hydroxylase, encoded by Ca_19195, Ca_23298, Ca_22432
   follows step 7
20. (22R,23R)-22,23-dihydroxycampesterol + an oxidized electron carrier => (22R,23R)-22,23-dihydroxy-campest-4-en-3-one + a reduced two electron carrier (EC 1.1.99)
   no enzyme is linked to this step in the database
21. (22R,23R)-22,23-dihydroxy-campest-4-en-3-one + a reduced two electron carrier => 3-dehydro-6-deoxoteasterone + an oxidized electron carrier (EC 1.1)
   no enzyme is linked to this step in the database
   follows step 18
22. 3-dehydro-6-deoxoteasterone + a reduced two electron carrier => 6-deoxotyphasterol + an oxidized electron carrier (EC 1.1)
   no enzyme is linked to this step in the database
   follows step 17, 16
23. a reduced two electron carrier + (22S,24R)-22-hydroxy-5α-ergostan-3-one => 3-epi-6-deoxocathasterone + an oxidized electron carrier (EC 1.1.99)
   no enzyme is linked to this step in the database
   follows step 9
24. H+ + 3-epi-6-deoxocathasterone + NADPH + dioxygen => 6-deoxotyphasterol + NADP+ + H2O (EC 1.14.13)
   enzyme: 3-epi-6-deoxocathasterone C-23 hydroxylase, encoded by Ca_19195, Ca_23298, Ca_22432

Genes (8): Ca_15202, Ca_20678, Ca_20693, Ca_13110, Ca_03441, Ca_19195, Ca_23298, Ca_22432

This is the pathway superpathway of C28 brassinosteroid biosynthesis

Identifier: PWY-6544
Sub-pathways: brassinosteroid biosynthesis II
Evidence in the reference record: experimental
References: PMID 17138693, 12529536

Summary (from the reference record of this pathway):
Brassinosteroids (BRs) are steroidal hormones that regulate the growth and development of plants. The most abundant and widely occurring BRs are C28 steroids, and among them, brassinolide (BL) is the most biologically active one. The biosynthesis pathway of BL was initially elucidated by extensive metabolic studies which suggested parallel-branched pathways, namely the early and late C-6 oxidation pathways (brassinosteroid biosynthesis I). In all plant species examined to date, the 6-deoxo intermediates are predominant indicating that the late C-6 oxidation branch is the main route. Following the identification and biochemical characterization of CYP P450s involved in BR biosynthesis, an early C-22 oxidation branch (brassinosteroid biosynthesis II) was proposed which was indicated to be the dominant route leading to BL biosynthesis. More recently, a new shortcut via C-23 hydroxylation following C-22 oxidation was demonstrated (brassinosteroid biosynthesis II). Additional modifications (for example, lactonization) of the intermediates have also been reported [PMID 18685225]. The BL biosynthesis pathway may be best represented as a grid where substantial interconnections between the different proposed routes exist [PMID 17138693, 12529536].
